Organism: Gossypium hirsutum
Source: MapMan bin assignment (PLAZA 5.0)

Genes assigned to this bin (17):
Gohir.D05G116800, Gohir.A12G271600, Gohir.A12G271500, Gohir.D06G189300, Gohir.A05G116064, Gohir.D13G147200, Gohir.D01G059200, Gohir.A01G072400, Gohir.A08G082200, Gohir.D12G272200, Gohir.A13G126300, Gohir.A06G182400, Gohir.A13G142500, Gohir.D08G091800, Gohir.D12G272250, Gohir.D12G272300, Gohir.D13G130000

MapMan bin: Solute transport > carrier-mediated transport > MFS superfamily > OCT family > organic cation transporter (OCT)
Identifier: 24.2.2.3.2
Parent bin: Solute transport > carrier-mediated transport > MFS superfamily > OCT family
